Target: Ext1
Organism: Mus musculus (translated from human by orthology)
Identifier: P97464
Protein name: Exostosin-1

Regulation collected from pathway and interaction resources:
Foxp3 (Forkhead box protein P3) regulates transcription of Ext1 [HTRIdb; PMID 20554955]
Runx2 (Runt-related transcription factor 2) induces transcription of Ext1 [ExTRI, GEREDB, NTNU.Curated, ReMap, DoRothEA confidence D; PMID 19259985]
Usf1 (Upstream stimulatory factor 1) induces transcription of Ext1 [TRRUST, DoRothEA confidence D; PMID 22037484]
Binding partners, no direction known: Ext1 [HINT, HPRD; PMID 10639137, 10679296]; Ext2 [BioGRID, HINT, HPRD, IntAct, SPIKE; PMID 10679296, 33961781, 35137078, 36402845, 36593275, 10639137, 16189514]; Trap1 [HPRD, Lit-BM-17; PMID 10545594]